# Protein homeostasis > ubiquitin-proteasome system > 26S proteasome > 19S regulatory particle > non-ATPase components > regulatory component RPN8

Organism: Miscanthus sinensis
Source: MapMan bin assignment (PLAZA 5.0)

Genes assigned to this bin (2):
- Misin12G260500
- Misin11G262500

Identifier: 19.2.5.2.2.7
Parent bin: Protein homeostasis > ubiquitin-proteasome system > 26S proteasome > 19S regulatory particle > non-ATPase components
